EMBL GEMs Sulfuricella denitrificans skB26, a genome-scale metabolic model of Sulfuricella denitrificans skB26: subsystems with one or two reactions
The model file names no subsystems; reactions are grouped by the subsystem or pathway that their identifiers have in BiGG, VMH, KEGG or MetaCyc, so a group may be only a fragment of its pathway.

1. 2 succinyl 6 hydroxy 2 4 cyclohexadiene 1 carboxylate synthase, EC 2.2.1.9, 2.5.1.64, 4.1.1.71
   2-Oxoglutarate + H+ + Isochorismate → 2-Succinyl-6-hydroxy-2,4-cyclohexadiene-1-carboxylate + CO2 + Pyruvate  (cytosol)
   Genes: WP_009206844.1
Subsystem: Ubiquinone and other terpenoid-quinone biosynthesis

1. Phosphoacetylglucosamine mutase, EC 5.4.2.3
   N-Acetyl-D-glucosamine 6-phosphate ⇌ N-Acetyl-D-glucosamine 1-phosphate  (cytosol)
Subsystem: Aminosugars metabolism

1. Adenosine kinase
   Adenosine + GTP → AMP + GDP + H+  (cytosol)
   Genes: WP_009207465.1
2. Adenosine kinase
   Adenosine + DGTP → AMP + DGDP + H+  (cytosol)
   Genes: WP_009207465.1
Subsystem: Purine synthesis

1. 4 amino 5 hydroxymethyl 2 methylpyrimidine synthetase
   5-amino-1-(5-phospho-D-ribosyl)imidazole + 2 H+ → 4-Amino-5-hydroxymethyl-2-methylpyrimidine + Glycolaldehyde + Phosphate  (cytosol)
Subsystem: Thiamine metabolism

1. Phosphoribosylaminoimidazole carboxylase  ATP dependent
   5-amino-1-(5-phospho-D-ribosyl)imidazole + ATP + CO2 + H2O → 5-amino-1-(5-phospho-D-ribosyl)imidazole-4-carboxylate + ADP + 2 H+ + Phosphate  (cytosol)
   Genes: WP_009205046.1 and WP_009205047.1
Subsystem: Purine metabolism (De novo)

1. D-alanine transaminase, EC 2.6.1.21
   2-Oxoglutarate + D-Alanine ⇌ D-Glutamate + Pyruvate  (cytosol)
   Genes: WP_084607390.1
Subsystem: Stickland Reaction

1. Cellobiose phosphorylase, EC 2.4.1.20
   Phosphate + Cellobiose ⇌ D-Glucose 1-phosphate + D-Glucose  (cytosol)
Subsystem: Cellulose Metabolism

1. Choline sulfate ABC transporter
   ATP [cytosol] + H2O [cytosol] + Choline sulfate [periplasm] → ADP [cytosol] + H+ [cytosol] + Phosphate [cytosol] + Choline sulfate [cytosol]
Subsystem: Transport, ABC system

1. CHOLINE-SULFATASE-RXN, EC 3.1.6.6
   H2O + Choline sulfate → Choline + H+ + Sulfate  (cytosol)
   Genes: WP_084607617.1
Subsystem: Alternate Carbon and Nitrogen source, Amines and Polyamines Metabolism

1. Cyanophycinase
   2 H2O + Cyanophycin (multi-Larginyl-poli [L--aspartic acid]) polimer (n+2) → L-Arginine + L-Aspartate + Cyanophycin (multi-Larginyl-poli [L--aspartic acid]) polimer (n)  (cytosol)
2. Cyanophycin sinthetase
   L-Arginine + L-Aspartate + 2 ATP + Cyanophycin (multi-Larginyl-poli [L--aspartic acid]) polimer (n) → 2 ADP + 2 H+ + 2 Phosphate + Cyanophycin (multi-Larginyl-poli [L--aspartic acid]) polimer (n+2)  (cytosol)
   Genes: WP_009206530.1
Subsystem: cyanophycin metabolism

1. Deoxyadenosine kinase, EC 2.7.1.76
   ATP + Deoxyadenosine → ADP + DAMP + H+  (cytosol)
   Genes: WP_009205223.1
2. Deoxyguanosine kinase, EC 2.7.1.113, 2.7.1.145, 2.7.1.74
   ATP + Deoxyguanosine → ADP + DGMP + H+  (cytosol)
   Genes: WP_009205223.1
Subsystem: Purine metabolism

1. Dihydroneopterin aldolase
   Dihydroneopterin → Glycolaldehyde + 2 Amino 4 hydroxy 6 hydroxymethyl 7 8 dihydropteridine  (cytosol)
   Genes: WP_009205224.1
2. PABB, EC 2.6.1.85
   Chorismate + Ammonium → 4-amino-4-deoxychorismate + H2O  (cytosol)
Subsystem: Folate biosynthesis

1. GTP cyclohydrolase II
   GTP + 3 H2O → Formate + 2 H+ + Diphosphate + 2 5 Diamino 6 hydroxy 4 5 phosphoribosylamino pyrimidine  (cytosol)
   Genes: WP_009206371.1
2. Diaminohydroxyphosphoribosylaminopyrimidine deaminase
   H+ + H2O + 2 5 Diamino 6 hydroxy 4 5 phosphoribosylamino pyrimidine → 5-Amino-6-(5'-phosphoribosylamino)uracil + Ammonium  (cytosol)
   Genes: WP_009206373.1
Subsystem: Riboflavin metabolism

1. Fatty acid  CoA ligase  hexadecanoate, EC 6.2.1.3
   ATP + Coenzyme A + Hexadecanoate (n-C16:0) → AMP + Palmitoyl-CoA (n-C16:0CoA) + Diphosphate  (cytosol)
   Genes: WP_009207131.1
Subsystem: Fatty acid activation

1. D Fructose 1 phosphate D glyceraldehyde 3 phosphate lyase, EC 4.1.2.13
   D-Fructose 1-phosphate ⇌ Dihydroxyacetone phosphate + D-Glyceraldehyde  (cytosol)
   Genes: WP_009205044.1 or WP_009207392.1
Subsystem: Fructose and mannose metabolism

1. FORAMD, EC 3.5.1.49
   H2O + Formamide → Formate + Ammonium  (cytosol)
   Genes: WP_009207345.1
Subsystem: Carbohydrates and related molecules

1. Glutamine synthetase, EC 6.3.1.2
   ATP + L-Glutamate + Ammonium → ADP + L-Glutamine + H+ + Phosphate  (cytosol)
   Genes: WP_009207011.1
2. Glutamate synthase (NADPH), EC 1.4.1.13
   2-Oxoglutarate + L-Glutamine + H+ + Nicotinamide adenine dinucleotide phosphate - reduced → 2 L-Glutamate + Nicotinamide adenine dinucleotide phosphate  (cytosol)
   Genes: WP_009207231.1 and WP_009207232.1
Subsystem: Glutamate metabolism

1. 4-aminobutyrate/glutamate antiport
   4-Aminobutanoate [cytosol] + L-Glutamate [extracellular space] ⇌ L-Glutamate [cytosol] + 4-Aminobutanoate [extracellular space]
Subsystem: Putative Transporters

1. Glycerate kinase, EC 2.7.1.31
   ATP + (R)-Glycerate → 3-Phospho-D-glycerate + ADP + H+  (cytosol)
   Genes: WP_009206882.1
Subsystem: Glyoxylate Metabolism

1. Glycolate oxidase, EC 1.1.3.15
   Glycolate + O2 → Glyoxylate + Hydrogen peroxide  (cytosol)
   Genes: WP_009206927.1 or (WP_009206077.1 and WP_009206078.1 and WP_009206079.1)
2. Serine-glyoxilate aminotransferase, EC 2.6.1.45
   Glyoxylate + L-Serine ⇌ Glycine + Hydroxypyruvate  (cytosol)
Subsystem: Glyoxylate and dicarboxylate metabolism

1. Glyoxalase I; Ni-dependent, EC 4.4.1.5
   (R)-S-Lactoylglutathione ⇌ Reduced glutathione + Methylglyoxal  (cytosol)
   Genes: WP_009207675.1
2. Phosphoribulokinase, EC 2.7.1.19
   ATP + D-Ribulose 5-phosphate → ADP + H+ + D-Ribulose 1,5-bisphosphate  (cytosol)
Subsystem: Calvin cycle/Pentose phosphate pathway

1. HCO3 equilibration reaction, EC 4.2.1.1
   CO2 + H2O ⇌ H+ + Bicarbonate  (cytosol)
   Genes: WP_009205049.1 (can also be spontaneous)
Subsystem: Butanoate metabolism

1. Potassium transport out via proton antiport
   Potassium [cytosol] + H+ [extracellular space] → H+ [cytosol] + Potassium [extracellular space]
   Genes: WP_009205007.1 or WP_009205009.1 or WP_009205010.1 or WP_041673434.1
Subsystem: Channel-type facilitator

1. Lactate dehydrogenase
   Menaquinol 8 + 2 Pyruvate + Dihydrolipoyl carrier protein LarG ⇌ 2 D-Lactate + Menaquinone 8 + Lipoyl carrier protein LarG  (cytosol)
Subsystem: Anaplerotic Pathway

1. Dihydrolipoamide dehydrogenase
   Nicotinamide adenine dinucleotide + Dihydrolipoyl carrier protein LarG → H+ + Nicotinamide adenine dinucleotide - reduced + Lipoyl carrier protein LarG  (cytosol)
2. SER AL, EC 4.3.1.19
   L-Serine → H+ + Pyruvate + Ammonia  (cytosol)
   Genes: WP_009206812.1
Subsystem: Glycine, serine and threonine metabolism

1. 5-Methylcytosine aminohydrolase, EC 3.5.4.1
   H+ + H2O + 5-Methylcytosine ⇌ Ammonium + Thymine  (cytosol)
   Genes: WP_009205934.1
Subsystem: Nucleotide Metabolism

1. Mehler reaction, EC 1.6.3.2
   H+ + Nicotinamide adenine dinucleotide phosphate - reduced + 0.5 O2 → H2O + Nicotinamide adenine dinucleotide phosphate  (cytosol)
   Genes: WP_009204743.1
Subsystem: Photosynthesis

1. NADH dehydrogenase  Menaquinone 7  no proton
   H+ + Nicotinamide adenine dinucleotide - reduced + Menaquinone 7 → Nicotinamide adenine dinucleotide + Menaquinol 7  (cytosol)
   Genes: WP_009206422.1
2. Nitrate reductase
   2 H+ [cytosol] + Nitrate [cytosol] + Menaquinol 7 [cytosol] → H2O [cytosol] + Nitrite [cytosol] + 2 H+ [extracellular space] + Menaquinone 7 [cytosol]
Subsystem: Membrane bioenergetics

1. Ammomnium proton dissociation
   H+ + Ammonia ⇌ Ammonium  (cytosol)
   Genes: none (spontaneous)
Subsystem: Other

1. Nucleoside-triphosphatase (ATP), EC 3.6.4.9
   ATP + H2O → ADP + H+ + Phosphate  (cytosol)
   Genes: WP_009204945.1 or WP_009205958.1 or WP_009206287.1
2. ATP maintenance requirement, EC 3.6.1.15, 3.6.1.3, 3.6.1.5
   ATP + H2O → ADP + H+ + Phosphate  (cytosol)
   Genes: none (spontaneous)
Subsystem: Biomass and maintenance functions

1. NTRARz
   Nitrate + Reduced thioredoxin → H2O + Nitrite + Oxidized thioredoxin  (cytosol)
   Genes: WP_009204739.1
Subsystem: Nitrite metabolism

1. Phenylacetic acid transport via outer membrane porin
   Phenylacetic acid [extracellular space] ⇌ Phenylacetic acid [periplasm]
   Genes: WP_009206125.1
Subsystem: Aromatic Acid Breakdown

1. Pyruvate dehydrogenase (lipoamide), EC 1.2.4.1
   H+ + Pyruvate + Lipoamide → CO2 + S-Acetyldihydrolipoamide  (cytosol)
   Genes: WP_009206357.1
2. Pyruvate dehydrogenase (dihydrolipoamide) reversible, EC 2.3.1.12
   Coenzyme A + S-Acetyldihydrolipoamide ⇌ Acetyl-CoA + Dihydrolipoamide  (cytosol)
   Genes: WP_009206358.1
Subsystem: Gluconeogenesis

1. Polyphosphate kinase
   ATP + Diphosphate → ADP + Inorganic triphosphate  (cytosol)
   Genes: WP_009206507.1 or WP_009207402.1
2. Polyphosphate kinase
   ATP + Phosphate → ADP + Diphosphate  (cytosol)
   Genes: WP_009206507.1
Subsystem: Respiration

1. Raffinose hydrolase, EC 3.2.1.26
   H2O + Raffinose → D-Fructose + Melibiose  (periplasm)
Subsystem: Alternate Carbon source

1. Ribulose-bisphosphate carboxylase, EC 4.1.1.39
   O2 + D-Ribulose 1,5-bisphosphate → 2-Phosphoglycolate + 3-Phospho-D-glycerate + 2 H+  (cytosol)
   Genes: WP_009205037.1 and WP_009205038.1
Subsystem: Carbon fixation

1. Succinyl:benzoate CoA transferase
   4 H+ + Succinyl-CoA + Benzoate ⇌ Succinate + Benzoyl-CoA  (cytosol)
   Genes: WP_009207155.1
2. Succinyl:4-hydroxybenzoate CoA transferase
   4-Hydroxybenzoate + Succinyl-CoA ⇌ Succinate + 4 hydroxybenoyl CoA  (cytosol)
   Genes: WP_009207155.1
Subsystem: Aromatic Compound degradation

1. Succinate transport via ABC system
   ATP [cytosol] + H2O [cytosol] + Succinate [extracellular space] → ADP [cytosol] + H+ [cytosol] + Phosphate [cytosol] + Succinate [cytosol]
   Genes: WP_009204821.1
Subsystem: SUCC transport

1. Hydrogen peroxide reductase (thioredoxin), EC 1.11.1.16
   Hydrogen peroxide + Reduced thioredoxin → 2 H2O + Oxidized thioredoxin  (cytosol)
   Genes: (WP_009205971.1 and WP_009206476.1) or (WP_009205971.1 and WP_009207550.1) or (WP_009206220.1 and WP_009206476.1) or (WP_009206220.1 and WP_009207550.1)
Subsystem: Cofactor and Prosthetic Group Metabolism

1. TMDSf, EC 2.1.1.45
   DUMP + Reduced FMN + 5,10-Methylenetetrahydrofolate → DTMP + FMN + 5,6,7,8-Tetrahydrofolate  (cytosol)
Subsystem: Nucleotide interconversion

1. UDP-N-acetyl-D-glucosamine 2-epimerase (Hydrolysis), EC 5.1.3.7
   H2O + UDP-N-acetyl-D-glucosamine → N-Acetyl-D-mannosamine + H+ + UDP  (cytosol)
   Genes: WP_009207260.1
Subsystem: Aminosugar metabolism